Biotin biosynthesis in Fluviicoccus keumensis

Class: Cofactor biosynthesis. Proteins placed by automatic annotation (unreviewed entries).

Sub-pathway: 7,8-diaminononanoate from 8-amino-7-oxononanoate (SAM route)
Step 1 of 1: adenosylmethionine--8-amino-7-oxononanoate transaminase (EC 2.6.1.62). Genes: bioA (EV700_2749, A0A4Q7YMY4)
  (8S)-8-amino-7-oxononanoate + S-adenosyl-L-methionine = S-adenosyl-4-methylsulfanyl-2-oxobutanoate + (7R,8S)-7,8-diammoniononanoate [RHEA:16861]

Sub-pathway: biotin from 7,8-diaminononanoate
Step 1 of 2: dethiobiotin synthase (EC 6.3.3.3). Genes: bioD (EV700_0069, A0A4Q7ZCC1)
  (7R,8S)-7,8-diammoniononanoate + CO2 + ATP = (4R,5S)-dethiobiotin + ADP + phosphate + 3 H(+) [RHEA:15805]
Step 2 of 2: biotin synthase (EC 2.8.1.6). Genes: bioB (EV700_0065, A0A4Q7ZDG0)
  (4R,5S)-dethiobiotin + (sulfur carrier)-SH + 2 reduced [2Fe-2S]-[ferredoxin] + 2 S-adenosyl-L-methionine = (sulfur carrier)-H + biotin + 2 5'-deoxyadenosine + 2 L-methionine + 2 oxidized [2Fe-2S]-[ferredoxin] [RHEA:22060]

Not placed at a step:
Member: 8-amino-7-oxononanoate synthase (EC 2.3.1.47). Genes: bioF (EV700_0066, A0A4Q7ZDY7)
  6-carboxyhexanoyl-[ACP] + L-alanine + H(+) = (8S)-8-amino-7-oxononanoate + holo-[ACP] + CO2 [RHEA:42288]
